# Protein homeostasis > proteolysis > metallopeptidase activities > aminopeptidase activities > M17-class leucyl aminopeptidase (LAP)

Organism: Solanum tuberosum
Source: MapMan bin assignment (PLAZA 5.0)

Genes assigned to this bin (2):
- LOC102595550 (leucine aminopeptidase 2, chloroplastic)
- PGSC0003DMG400010257

Identifier: 19.4.5.6.3
Parent bin: Protein homeostasis > proteolysis > metallopeptidase activities > aminopeptidase activities
